A KEGG organism pathway
Organism: Vibrio diabolicus (Prokaryotes > Bacteria > other Gammaproteobacteria > Vibrio)
Derived from the reference map by orthology, which does not show that the pathway is active here.

Reaction sequence 1:
1. Chorismate <=> Isochorismate (R01717, EC 5.4.4.2). Catalysed by menaquinone-specific isochorismate synthase: AL552_13030.
2. Isochorismate => 2-Succinyl-5-enolpyruvyl-6-hydroxy-3-cyclohexene-1-carboxylate. Isochorismate + 2-Oxoglutarate <=> 2-Succinyl-5-enolpyruvyl-6-hydroxy-3-cyclohexene-1-carboxylate + CO2 (R08165, EC 2.2.1.9). Catalysed by 2-succinyl-5-enolpyruvyl-6-hydroxy-3-cyclohexene-1-carboxylate synthase: AL552_13035.
3. 2-Succinyl-5-enolpyruvyl-6-hydroxy-3-cyclohexene-1-carboxylate => (1R,6R)-6-Hydroxy-2-succinylcyclohexa-2,4-diene-1-carboxylate. 2-Succinyl-5-enolpyruvyl-6-hydroxy-3-cyclohexene-1-carboxylate <=> (1R,6R)-6-Hydroxy-2-succinylcyclohexa-2,4-diene-1-carboxylate + Pyruvate (R08166, EC 4.2.99.20). Catalysed by 2-succinyl-6-hydroxy-2,4-cyclohexadiene-1-carboxylate synthase: AL552_13040.
4. (1R,6R)-6-Hydroxy-2-succinylcyclohexa-2,4-diene-1-carboxylate => 2-Succinylbenzoate. 2-Succinylbenzoate + H2O <=> (1R,6R)-6-Hydroxy-2-succinylcyclohexa-2,4-diene-1-carboxylate (R04031, EC 4.2.1.113). Catalysed by o-succinylbenzoate synthase: AL552_13050.
5. 2-Succinylbenzoate => 2-Succinylbenzoyl-CoA. ATP + 2-Succinylbenzoate + CoA <=> AMP + Diphosphate + 2-Succinylbenzoyl-CoA (R04030, EC 6.2.1.26). Catalysed by o-succinylbenzoate---CoA ligase: AL552_13055.
6. 2-Succinylbenzoyl-CoA <=> 1,4-Dihydroxy-2-naphthoyl-CoA. 2-Succinylbenzoyl-CoA <=> 1,4-Dihydroxy-2-naphthoyl-CoA + H2O (R07263, EC 4.1.3.36). Catalysed by naphthoate synthase: AL552_13045.
7. 1,4-Dihydroxy-2-naphthoyl-CoA => 1,4-Dihydroxy-2-naphthoate. 1,4-Dihydroxy-2-naphthoyl-CoA + H2O <=> 1,4-Dihydroxy-2-naphthoate + CoA (R07262, EC 3.1.2.28). Catalysed by 1,4-dihydroxy-2-naphthoyl-CoA hydrolase: AL552_07015.
8. 1,4-Dihydroxy-2-naphthoate + all-trans-Polyprenyl diphosphate => Demethylmenaquinol. all-trans-Polyprenyl diphosphate + 1,4-Dihydroxy-2-naphthoate <=> Demethylmenaquinol + Diphosphate + CO2 (R10757, EC 2.5.1.74). Catalysed by 1,4-dihydroxy-2-naphthoate polyprenyltransferase: AL552_09660.
9. Demethylmenaquinol => Menaquinol. Demethylmenaquinol + S-Adenosyl-L-methionine <=> Menaquinol + S-Adenosyl-L-homocysteine (R09736, EC 2.1.1.163). Catalysed by demethylmenaquinone methyltransferase / 2-methoxy-6-polyprenyl-1,4-benzoquinol methylase: AL552_25125.

Reaction sequence 2:
1. Chorismate <=> 4-Hydroxybenzoate. 4-Hydroxybenzoate + Pyruvate <=> Chorismate (R01302, EC 4.1.3.40). Catalysed by chorismate lyase: AL552_23795.
2. 4-Hydroxybenzoate + all-trans-Polyprenyl diphosphate => 4-Hydroxy-3-polyprenylbenzoate. all-trans-Polyprenyl diphosphate + 4-Hydroxybenzoate <=> 4-Hydroxy-3-polyprenylbenzoate + Diphosphate (R05000, EC 2.5.1.39). Catalysed by 4-hydroxybenzoate polyprenyltransferase: ubiA (AL552_23790).
3. 4-Hydroxy-3-polyprenylbenzoate => 2-Polyprenylphenol. 2-Polyprenylphenol + CO2 <=> 4-Hydroxy-3-polyprenylbenzoate (R04985, EC 4.1.1.98). Catalysed by 4-hydroxy-3-polyprenylbenzoate decarboxylase: AL552_24050; flavin prenyltransferase: AL552_09985.
4. 2-Polyprenylphenol => 2-Polyprenyl-6-hydroxyphenol. 2-Polyprenylphenol + NADPH + H+ + Oxygen <=> 2-Polyprenyl-6-hydroxyphenol + NADP+ + H2O (R08768, EC 1.14.13.240). Catalysed by 2-polyprenylphenol 6-hydroxylase: AL552_21630.
5. 2-Polyprenyl-6-hydroxyphenol => 2-Polyprenyl-6-methoxyphenol. 2-Polyprenyl-6-hydroxyphenol + S-Adenosyl-L-methionine <=> 2-Polyprenyl-6-methoxyphenol + S-Adenosyl-L-homocysteine (R08769, EC 2.1.1.222). Catalysed by 2-polyprenyl-6-hydroxyphenyl methylase / 3-demethylubiquinone-9 3-methyltransferase: AL552_18325.
6. 2-Polyprenyl-6-methoxyphenol => 2-Methoxy-6-all-trans-polyprenyl-1,4-benzoquinol. 2-Polyprenyl-6-methoxyphenol + Oxygen <=> 2-Methoxy-6-all-trans-polyprenyl-1,4-benzoquinol + H2O (R12658, EC 1.14.13.-). Catalysed by 2-octaprenyl-6-methoxyphenol hydroxylase: AL552_21635.
7. 2-Methoxy-6-all-trans-polyprenyl-1,4-benzoquinol => 5-Methoxy-2-methyl-3-(all-trans-polyprenyl)benzene-1,4-diol. S-Adenosyl-L-methionine + 2-Methoxy-6-all-trans-polyprenyl-1,4-benzoquinol <=> S-Adenosyl-L-homocysteine + 5-Methoxy-2-methyl-3-(all-trans-polyprenyl)benzene-1,4-diol (R09737, EC 2.1.1.201). Catalysed by demethylmenaquinone methyltransferase / 2-methoxy-6-polyprenyl-1,4-benzoquinol methylase: AL552_25125.
8. 5-Methoxy-2-methyl-3-(all-trans-polyprenyl)benzene-1,4-diol => 3-Demethylubiquinol. 5-Methoxy-2-methyl-3-(all-trans-polyprenyl)benzene-1,4-diol + Reduced acceptor + Oxygen <=> 3-Demethylubiquinol + Acceptor + H2O (R12067, EC 1.14.99.60). Catalysed by 3-demethoxyubiquinol 3-hydroxylase: ubiF (AL552_11975).
9. 3-Demethylubiquinol => Ubiquinol. S-Adenosyl-L-methionine + 3-Demethylubiquinol <=> S-Adenosyl-L-homocysteine + Ubiquinol (R12657, EC 2.1.1.64). Catalysed by 2-polyprenyl-6-hydroxyphenyl methylase / 3-demethylubiquinone-9 3-methyltransferase: AL552_18325.

Reaction sequence 3:
1. Chorismate <=> 4-Hydroxybenzoate. Reaction R01302 (AL552_23795), as in step 1 of reaction sequence 2.
2. 4-Hydroxybenzoate + all-trans-Polyprenyl diphosphate => 4-Hydroxy-3-polyprenylbenzoate. Reaction R05000 (ubiA), as in step 2 of reaction sequence 2.
3. 4-Hydroxy-3-polyprenylbenzoate => 2-Polyprenylphenol. Reaction R04985 (AL552_24050, AL552_09985), as in step 3 of reaction sequence 2.
4. 2-Polyprenylphenol => 2-Polyprenyl-6-hydroxyphenol. 2-Polyprenylphenol + Prephenate + Acceptor <=> 2-Polyprenyl-6-hydroxyphenol + Phenylpyruvate + CO2 + Reduced acceptor (R13439, EC 1.97.1.15). Catalysed by 2-(all-trans-polyprenyl)phenol 6-hydroxylase (prephenate) UbiU: AL552_20880; 2-(all-trans-polyprenyl)phenol 6-hydroxylase (prephenate) UbiV: AL552_20885.
5. 2-Polyprenyl-6-hydroxyphenol => 2-Polyprenyl-6-methoxyphenol. Reaction R08769 (AL552_18325), as in step 5 of reaction sequence 2.
6. 2-Polyprenyl-6-methoxyphenol => 2-Methoxy-6-all-trans-polyprenyl-1,4-benzoquinol. 2-Polyprenyl-6-methoxyphenol + Prephenate + Acceptor <=> 2-Methoxy-6-all-trans-polyprenyl-1,4-benzoquinol + Phenylpyruvate + CO2 + Reduced acceptor (R13440, EC 1.97.1.15). Catalysed by 2-(all-trans-polyprenyl)phenol 6-hydroxylase (prephenate) UbiU: AL552_20880; 2-(all-trans-polyprenyl)phenol 6-hydroxylase (prephenate) UbiV: AL552_20885.
7. 2-Methoxy-6-all-trans-polyprenyl-1,4-benzoquinol => 5-Methoxy-2-methyl-3-(all-trans-polyprenyl)benzene-1,4-diol. Reaction R09737 (AL552_25125), as in step 7 of reaction sequence 2.
8. 5-Methoxy-2-methyl-3-(all-trans-polyprenyl)benzene-1,4-diol => 3-Demethylubiquinol. 5-Methoxy-2-methyl-3-(all-trans-polyprenyl)benzene-1,4-diol + Prephenate + Acceptor <=> 3-Demethylubiquinol + Phenylpyruvate + CO2 + Reduced acceptor (R13441, EC 1.97.1.15). Catalysed by 2-(all-trans-polyprenyl)phenol 6-hydroxylase (prephenate) UbiU: AL552_20880; 2-(all-trans-polyprenyl)phenol 6-hydroxylase (prephenate) UbiV: AL552_20885.
9. 3-Demethylubiquinol => Ubiquinol. Reaction R12657 (AL552_18325), as in step 9 of reaction sequence 2.

Further reactions:
  Phylloquinone => Phylloquinol. Phylloquinone + NADH + H+ <=> Phylloquinol + NAD+ (R03816, EC 1.6.5.2). Catalysed by NAD(P)H dehydrogenase (quinone): AL552_03260, AL552_19975.
  Links 2-Polyprenyl-3-methyl-6-methoxy-1,4-benzoquinone and 2-Polyprenyl-3-methyl-5-hydroxy-6-methoxy-1,4-benzoquinone. 2-Polyprenyl-3-methyl-6-methoxy-1,4-benzoquinone + Reduced acceptor + Oxygen <=> 2-Polyprenyl-3-methyl-5-hydroxy-6-methoxy-1,4-benzoquinone + Acceptor + H2O (R08775, EC 1.14.13.-). Catalysed by 3-demethoxyubiquinol 3-hydroxylase: ubiF.
  Menaquinone => Menaquinol. Menaquinone + H+ + NADH <=> Menaquinol + NAD+ (R02964, EC 1.6.5.2). Catalysed by NAD(P)H dehydrogenase (quinone): AL552_03260, AL552_19975.
  3-(4-Hydroxyphenyl)pyruvate => Homogentisate. 3-(4-Hydroxyphenyl)pyruvate + Oxygen <=> Homogentisate + CO2 (R02521, EC 1.13.11.27). Catalysed by 4-hydroxyphenylpyruvate dioxygenase: hppD (AL552_14940).
  2-Polyprenyl-6-methoxyphenol + Oxygen <=> 2-Polyprenyl-6-methoxy-1,4-benzoquinone + H2O (R08773, EC 1.14.13.-). Catalysed by 2-octaprenyl-6-methoxyphenol hydroxylase: AL552_21635.
  2-Polyprenyl-6-methoxy-1,4-benzoquinone + S-Adenosyl-L-methionine <=> 2-Polyprenyl-3-methyl-6-methoxy-1,4-benzoquinone + S-Adenosyl-L-homocysteine (R08774). Catalysed by demethylmenaquinone methyltransferase / 2-methoxy-6-polyprenyl-1,4-benzoquinol methylase: AL552_25125.

Other genes on the map:
  AL552_20865: SCP2 domain-containing protein [K24843]

The pathway described above: Ubiquinone and other terpenoid-quinone biosynthesis - Vibrio diabolicus
KEGG pathway vdb00130
Class: Metabolism > Metabolism of cofactors and vitamins

Ubiquinone (UQ), also called coenzyme Q, and plastoquinone (PQ) are electron carriers in oxidative phosphorylation and photosynthesis, respectively. The quinoid nucleus of ubiquinone is derived from the shikimate pathway; 4-hydroxybenzoate is directly formed from chorismate in bacteria, while it can be formed from either chorismate or tyrosine in yeast. The following biosynthesis of terpenoid moiety involves reactions of prenylation, decarboxylation, and three hydroxylations alternating with three methylations. The order of these reactions are somewhat different between bacteria and yeast. Phylloquinone (vitamin K1), menaquinone (vitamin K2), and tocopherol (vitamin E) are fat-soluble vitamins. Phylloquinone is a compound present in all photosynthetic plants serving as a cofactor for photosystem I-mediated electron transport. Menaquinone is an obligatory component of the electron-transfer pathway in bacteria.

Modules complete in this genome:
  Menaquinone biosynthesis, chorismate (+ polyprenyl-PP) => menaquinol (M00116)
  Ubiquinone biosynthesis, prokaryotes, chorismate (+ polyprenyl-PP) => ubiquinol (M00117)
  Ubiquinone biosynthesis, O2-independent, prokaryotes, chorismate (+ polyprenyl-PP) => ubiquinol (M00989)
